Lysine biosynthesis in Hoeflea sp. IMCC20628
Subsystem of KBase model GCF_001011155.1, a genome-scale metabolic model of Hoeflea sp. IMCC20628. It holds 9 reactions and 7 genes.
The model file names no subsystems; reactions are grouped by the subsystem or pathway that their identifiers have in BiGG, VMH, KEGG or MetaCyc, so a group may be only a fragment of its pathway.

1. L-2-Aminoadipate:2-oxoglutarate aminotransferase (rxn01423_c0), EC 2.6.1.39
   2-Oxoglutarate + L-2-Aminoadipate ⇌ L-Glutamate + 2-Oxoadipate  (cytosol)
   Genes: IMCC20628_RS12640
   KEGG R01939

2. rxn03012 (rxn03012_c0), EC 3.5.99.-
   L-2-Amino-6-oxopimelate → H2O + H+ + tetrahydrodipicolinate  (cytosol)
   KEGG R04336

3. Succinyl-CoA:2,3,4,5-tetrahydropyridine-2,6-dicarboxylate N-succinyltransferase (rxn03031_c0), EC 2.3.1.117
   CoA + N-Succinyl-L-2-amino-6-oxopimelate → H2O + Succinyl-CoA + tetrahydrodipicolinate  (cytosol)
   Genes: IMCC20628_RS18560
   KEGG R04365

4. N-Succinyl-LL-2,6-diaminoheptanedioate amidohydrolase (rxn01973_c0), EC 3.5.1.18
   H2O + N-Succinyl-L-2,6-diaminopimelate ⇌ Succinate + LL-2,6-Diaminopimelate  (cytosol)
   Genes: IMCC20628_RS18570
   KEGG R02734

5. LL-2,6-Diaminoheptanedioate 2-epimerase (rxn01974_c0), EC 5.1.1.7
   LL-2,6-Diaminopimelate ⇌ meso-2,6-Diaminopimelate  (cytosol)
   Genes: IMCC20628_RS21455 and IMCC20628_RS23020
   KEGG R02735

6. UDP-N-acetylmuramoyl-L-alanyl-D-glutamate:(L)-meso-2,6-diaminoheptanedioate gamma-ligase (ADP-forming) (rxn02011_c0), EC 6.3.2.13
   ATP + meso-2,6-Diaminopimelate + UDP-N-acetylmuramoyl-L-alanyl-D-glutamate → ADP + Phosphate + H+ + UDP-N-acetylmuramoyl-L-alanyl-D-gamma-glutamyl-meso-2-6-diaminopimelate  (cytosol)
   Genes: IMCC20628_RS04290
   KEGG R02788

7. UDP-N-acetylmuramoyl-L-alanyl-D-glutamyl-meso-2,6-diaminoheptanedioate:D-alanyl-D-alanine ligase(ADP-forming) (rxn03164_c0), EC 6.3.2.10, 6.3.2.15
   ATP + Ala-Ala + UDP-N-acetylmuramoyl-L-alanyl-D-gamma-glutamyl-meso-2-6-diaminopimelate → ADP + Phosphate + H+ + UDP-N-acetylmuramoyl-L-alanyl-D-glutamyl-6-carboxy-L-lysyl-D-alanyl- D-alanine  (cytosol)
   KEGG R04617

8. meso-2,6-diaminoheptanedioate carboxy-lyase (L-lysine-forming) (rxn00313_c0), EC 4.1.1.20
   H+ + meso-2,6-Diaminopimelate → CO2 + L-Lysine  (cytosol)
   Genes: IMCC20628_RS22540
   KEGG R00451

9. 2,3,4,5-Tetrahydrodipicolinate:NADP+ oxidoreductase (rxn02929_c0), EC 1.3.1.26
   NADPH + H+ + Dihydrodipicolinate → NADP + tetrahydrodipicolinate  (cytosol)
   KEGG R04199